A KEGG organism pathway
Organism: Lacimicrobium alkaliphilum (Prokaryotes > Bacteria > other Gammaproteobacteria > Lacimicrobium)
Projected from a reference pathway through KEGG orthologs, so not all of it need apply to this organism.

## Reactions
- L-Methionine => S-Adenosyl-L-methionine. Orthophosphate + Diphosphate + S-Adenosyl-L-methionine <=> ATP + L-Methionine + H2O (R00177, EC 2.5.1.6). Catalysed by S-adenosylmethionine synthetase: AT746_15745.
- cis-beta-D-Glucosyl-2-hydroxycinnamate => cis-2-Hydroxycinnamate. cis-beta-D-Glucosyl-2-hydroxycinnamate + H2O <=> cis-2-Hydroxycinnamate + D-Glucose (R04998, EC 3.2.1.21). Catalysed by beta-glucosidase: AT746_17150, AT746_17530, AT746_17535, AT746_17540; beta-glucosidase: AT746_17140.
- 3-Dehydroshikimate => 3,5-Dehydroshikimate. 3-Dehydroshikimate + NADP+ <=> 3,5-Dehydroshikimate + NADPH + H+ (R12885, EC 1.1.1.25). Catalysed by shikimate dehydrogenase: AT746_18860.

The pathway described above: Biosynthesis of various plant secondary metabolites - Lacimicrobium alkaliphilum
KEGG pathway lal00999
Class: Metabolism > Biosynthesis of other secondary metabolites
